Glyoxylate cycle in Asticcacaulis excentricus CB 48

Class: Carbohydrate metabolism. Proteins placed by automatic annotation (unreviewed entries).

Sub-pathway: (S)-malate from isocitrate
Step 2 of 2: malate synthase (EC 2.3.3.9). Genes: glcB (Astex_1927, E8RKQ6)
  glyoxylate + acetyl-CoA + H2O = (S)-malate + CoA + H(+) [RHEA:18181]
